# Vesicle trafficking > retrograde trafficking > vesicle tethering > COG tethering complex > component COG1

Organism: Solanum lycopersicum
Source: MapMan bin assignment (MapMan store resource 539)

Genes assigned to this bin (1):
- LOC101262195 (conserved oligomeric Golgi complex subunit 1)

Identifier: 22.2.3.1.1
Parent bin: Vesicle trafficking > retrograde trafficking > vesicle tethering > COG tethering complex
